3-phosphoinositide biosynthesis

Organism: Hordeum vulgare subsp. vulgare
Source: BarleyCyc enzyme list, placed on PMN pathways by enzyme name (computationally predicted pathway/genome database)

Identifier: PWY-6352
Synonyms: phosphatidylinositol-3,4-bisphosphate biosynthesis; phosphatidylinositol 3-phosphate biosynthesis; phosphatidylinositol-3,4,5-triphosphate biosynthesis
Pathway class: Phospholipid Biosynthesis
Linked pathways: myo-inositol -> myo-inositol biosynthesis
Evidence in the reference record: computational

Summary (from the reference record of this pathway):
Phosphoinositides play a key role in signal transduction in the eukaryotic cell, transmitting signals from the cell surface to modulate intracellular processes. One well known phosphoinositide pathway produces the secondary messengers D-myo-inositol (1,4,5)-trisphosphate and diacylglycerol and is described in D-myo-inositol (1,4,5)-trisphosphate biosynthesis.

The 3-phosphoinositide pathway described here is another one of the major pathways of intracellular signal transduction. At the center of this pathway are the phosphatidylinositol 3-kinases (PI 3-kinases), enzymes that produce the monophosphate phosphatidylinositol 3-phosphate, the bisphosphate phosphatidylinositol 3,4-bisphosphate and the trisphosphate phosphatidylinositol 3,4,5-trisphosphate, all important compounds in signaling cascades that influences a wide variety of cellular functions.

The 3-phosphoinositide pathway has been implicated in growth factor-dependent mitogenesis, membrane ruffling and glucose uptake, cell proliferation, oncogenic transformation, cell survival, cell migration, and intracellular protein trafficking. [PMID 8086005]. Some of the products of the PI 3-kinases, namely phosphatidylinositol 3,4-bisphosphate and the trisphosphate phosphatidylinositol 3,4,5-trisphosphate, are almost absent in quiescent cells but are produced rapidly upon stimulation by a variety of factors, suggesting a likely function as second messengers. In addition, these compounds do not seem to be substrates for phospholipases C [PMID 2553693], and it has been proposed that they may act via the activation of certain protein kinases such as Akt/RAC/PKB and certain protein kinase C isoforms [PMID 8181054, 7798235].

The enzymes responsible for the generation of 3' phosphoinositides, phosphatidylinositol 3-kinases, have been assigned to three classes based on structural similarity, substrate specificity, and probable mechanism of activation [PMID 9247130].

Class I is composed of heterodimeric enzymes, each containing one catalytic subunit, encoded by PIK3CA, PIK3CB, PIK3CG or PIK3CD, and one regulatory subunit, encoded by PIK3R1, PIK3R2, PIK3R3, PIK3R5 or PIK3R6. Even though all class I enzymes can phosphorylate in vitro phosphatidylinositol, a 1-phosphatidyl-1D-myo-inositol 4-phosphate and a 1-phosphatidyl-1D-myo-inositol 4,5-bisphosphate, only the later is beleived to be the in vivo substrate (EC 2.7.1.153).

Class II enzymes are monomeric proteins that are distinguished by a carboxy-terminal C2 (CalB) Ca2+-binding domain [PMID 9632630], and are encoded by PIK3C2A, PIK3C2B and PIK3C2G. They accept several types of substrates, and are the only mammalian enzyme thought to catalyze EC 2.7.1.154.

Class III enzymes are heterodimeric, composed of a catalytic subunit (PIK3C3) and a regulatory subunit (PIK3R4). These enzymes, which are homologs of the yeast Vps34p protein, can only phosphorylate an L-1-phosphatidyl-inositol (EC 2.7.1.137).

Reaction steps:
1. a CDP-diacylglycerol + myo-inositol => a 1-phosphatidyl-1D-myo-inositol + CMP + H+ (EC 2.7.8.11; 2.7.8.11-RXN)
   enzyme: phosphatidylinositol synthase, encoded by HORVU.MOREX.r3.2HG0197690
2. a 1-phosphatidyl-1D-myo-inositol + ATP => a 1-phosphatidyl-1D-myo-inositol 3-phosphate + ADP + H+ (EC 2.7.1.137; 1-PHOSPHATIDYLINOSITOL-3-KINASE-RXN)
   enzyme: phosphatidylinositol 3-kinase, encoded by HORVU.MOREX.r3.5HG0432290
3. a 1-phosphatidyl-1D-myo-inositol 3-phosphate + ATP => 1-phosphatidyl-1D-myo-inositol 3,5-bisphosphate + ADP + H+ (EC 2.7.1.150; 2.7.1.150-RXN)
   enzyme: phosphatidylinositol-3-phosphate 5-kinase, encoded by HORVU.MOREX.r3.3HG0298510, HORVU.MOREX.r3.2HG0130920, HORVU.MOREX.r3.7HG0670230, HORVU.MOREX.r3.7HG0697890, HORVU.MOREX.r3.7HG0706910, HORVU.MOREX.r3.4HG0369960, HORVU.MOREX.r3.2HG0217490, HORVU.MOREX.r3.5HG0479240
   follows step 4
4. 1-phosphatidyl-1D-myo-inositol 3,5-bisphosphate + H2O => a 1-phosphatidyl-1D-myo-inositol 3-phosphate + phosphate (EC 3.1.3; RXN-10938)
   enzyme: PI(3,5)P25'phosphatase, encoded by HORVU.MOREX.r3.4HG0405560, HORVU.MOREX.r3.7HG0661450, HORVU.MOREX.r3.5HG0422410, HORVU.MOREX.r3.4HG0341090, HORVU.MOREX.r3.7HG0706320, HORVU.MOREX.r3.6HG0621490
5. a 1-phosphatidyl-1D-myo-inositol + ATP => a 1-phosphatidyl-1D-myo-inositol 4-phosphate + ADP + H+ (EC 2.7.1.67; 1-PHOSPHATIDYLINOSITOL-KINASE-RXN)
   enzyme: phosphatidylinositol 4-kinase, encoded by HORVU.MOREX.r3.5HG0488570, HORVU.MOREX.r3.7HG0671910, HORVU.MOREX.r3.7HG0711430, HORVU.MOREX.r3.4HG0418120, HORVU.MOREX.r3.4HG0337080, HORVU.MOREX.r3.4HG0345970, HORVU.MOREX.r3.2HG0208880, HORVU.MOREX.r3.3HG0256240
   follows step 1
6. a 1-phosphatidyl-1D-myo-inositol 4-phosphate + ATP => a 1-phosphatidyl-1D-myo-inositol 4,5-bisphosphate + ADP + H+ (EC 2.7.1.68; 2.7.1.68-RXN)
   enzyme: phosphatidylinositol 4 phosphate 5 kinase, encoded by HORVU.MOREX.r3.4HG0390310, HORVU.MOREX.r3.5HG0486090, HORVU.MOREX.r3.2HG0116990, HORVU.MOREX.r3.5HG0504510, HORVU.MOREX.r3.7HG0752890, HORVU.MOREX.r3.5HG0419980, HORVU.MOREX.r3.1HG0057430, HORVU.MOREX.r3.4HG0336060, HORVU.MOREX.r3.4HG0336480, HORVU.MOREX.r3.2HG0198920, HORVU.MOREX.r3.4HG0356030, HORVU.MOREX.r3.5HG0460680, HORVU.MOREX.r3.6HG0631810, HORVU.MOREX.r3.4HG0375330, HORVU.MOREX.r3.4HG0377010
7. a 1-phosphatidyl-1D-myo-inositol 4,5-bisphosphate + ATP => 1-phosphatidyl-1D-myo-inositol 3,4,5-trisphosphate + ADP + H+ (EC 2.7.1.153; 2.7.1.153-RXN)
   no enzyme is linked to this step in the database
8. a 1-phosphatidyl-1D-myo-inositol 4-phosphate + ATP => a 1-phosphatidyl-1D-myo-inositol 3,4-bisphosphate + ADP + H+ (EC 2.7.1.154; 2.7.1.154-RXN)
   no enzyme is linked to this step in the database
   follows step 5

Genes (39): HORVU.MOREX.r3.2HG0197690, HORVU.MOREX.r3.5HG0432290, HORVU.MOREX.r3.3HG0298510, HORVU.MOREX.r3.2HG0130920, HORVU.MOREX.r3.7HG0670230, HORVU.MOREX.r3.7HG0697890, HORVU.MOREX.r3.7HG0706910, HORVU.MOREX.r3.4HG0369960, HORVU.MOREX.r3.2HG0217490, HORVU.MOREX.r3.5HG0479240, HORVU.MOREX.r3.4HG0405560, HORVU.MOREX.r3.7HG0661450, HORVU.MOREX.r3.5HG0422410, HORVU.MOREX.r3.4HG0341090, HORVU.MOREX.r3.7HG0706320, HORVU.MOREX.r3.6HG0621490, HORVU.MOREX.r3.5HG0488570, HORVU.MOREX.r3.7HG0671910, HORVU.MOREX.r3.7HG0711430, HORVU.MOREX.r3.4HG0418120, HORVU.MOREX.r3.4HG0337080, HORVU.MOREX.r3.4HG0345970, HORVU.MOREX.r3.2HG0208880, HORVU.MOREX.r3.3HG0256240, HORVU.MOREX.r3.4HG0390310, HORVU.MOREX.r3.5HG0486090, HORVU.MOREX.r3.2HG0116990, HORVU.MOREX.r3.5HG0504510, HORVU.MOREX.r3.7HG0752890, HORVU.MOREX.r3.5HG0419980, HORVU.MOREX.r3.1HG0057430, HORVU.MOREX.r3.4HG0336060, HORVU.MOREX.r3.4HG0336480, HORVU.MOREX.r3.2HG0198920, HORVU.MOREX.r3.4HG0356030, HORVU.MOREX.r3.5HG0460680, HORVU.MOREX.r3.6HG0631810, HORVU.MOREX.r3.4HG0375330, HORVU.MOREX.r3.4HG0377010
